glycerol-3-phosphate to cytochrome bo oxidase electron transfer

Organism: Yersinia pestis CO92
Source: YPES214092Cyc 21.5 (computationally predicted pathway/genome database)

Identifier: PWY0-1561
Pathway class: Electron Transfer; Aerobic Respiration
Evidence: computational

Steps:
1. an electron-transfer quinone + sn-glycerol 3-phosphate [in] => an electron-transfer quinol + dihydroxyacetone phosphate [in] (EC 1.1.5.3; RXN0-5260)
   enzyme: anaerobic glycerol-3-phosphate dehydrogenase subunit B, encoded by glpB (YPO3825)
   enzyme: sn-glycerol-3-phosphate dehydrogenase subunit C, encoded by glpC (YPO3824)
   enzyme: sn-glycerol-3-phosphate dehydrogenase subunit A, encoded by glpA (YPO3826)
   enzyme: glycerol-3-phosphate dehydrogenase, encoded by glpD (YPO3937)
2. 8 H+ [in] + oxygen [in] + 2 ubiquinol => 2 H2O [in] + 2 ubiquinone + 8 H+ [out] (EC 1.10.3.10; RXN0-5268)
   enzyme: cytochrome o ubiquinol oxidase subunit III, encoded by cyoC (YPO3166)
   enzyme: cytochrome o ubiquinol oxidase subunit IV, encoded by cyoD (YPO3167)
   enzyme: cytochrome o ubiquinol oxidase subunit II, encoded by cyoA (YPO3164)
   enzyme: cytochrome O ubiquinol oxidase subunit I, encoded by cyoB (YPO3165)

Genes (8): glpB, glpC, glpA, glpD, YPO_RS16770, YPO_RS16775, cyoA, cyoB
